Nucleotide metabolism > pyrimidines > catabolism > dihydopyrimidine aminohydrolase (PYD2)
Medicago truncatula, MapMan bin assignment (PLAZA 5.0)

Identifier: 6.2.4.4
Parent bin: Nucleotide metabolism > pyrimidines > catabolism

Genes assigned to this bin (2):
- Medtr5g089200
- Medtr5g089280
